Tetrahydrofolate biosynthesis in Pleionea mediterranea

Class: Cofactor biosynthesis. Proteins placed by automatic annotation (unreviewed entries).

Sub-pathway: 2-amino-4-hydroxy-6-hydroxymethyl-7,8-dihydropteridine diphosphate from 7,8-dihydroneopterin triphosphate
Step 3 of 4: dihydroneopterin aldolase (EC 4.1.2.25); 7,8-dihydroneopterin epimerase (EC 5.1.99.8). Genes: C8D97_102322 (A0A316G2A9)
  7,8-dihydroneopterin = 6-hydroxymethyl-7,8-dihydropterin + glycolaldehyde [RHEA:10540]
  7,8-dihydroneopterin = 7,8-dihydromonapterin [RHEA:45328]

Sub-pathway: 7,8-dihydrofolate from 2-amino-4-hydroxy-6-hydroxymethyl-7,8-dihydropteridine diphosphate and 4-aminobenzoate
Step 1 of 2: dihydropteroate synthase (EC 2.5.1.15). Genes: C8D97_10969 (A0A316FHX5)
  (7,8-dihydropterin-6-yl)methyl diphosphate + 4-aminobenzoate = 7,8-dihydropteroate + diphosphate [RHEA:19949]
Step 2 of 2: tetrahydrofolate synthase (EC 6.3.2.17); dihydrofolate synthase (EC 6.3.2.12). Genes: C8D97_10824 (A0A316FLS5)
  (6S)-5,6,7,8-tetrahydrofolyl-(gamma-L-Glu)(n) + L-glutamate + ATP = (6S)-5,6,7,8-tetrahydrofolyl-(gamma-L-Glu)(n+1) + ADP + phosphate + H(+) [RHEA:10580]
  7,8-dihydropteroate + L-glutamate + ATP = 7,8-dihydrofolate + ADP + phosphate + H(+) [RHEA:23584]
  10-formyltetrahydrofolyl-(gamma-L-Glu)(n) + L-glutamate + ATP = 10-formyltetrahydrofolyl-(gamma-L-Glu)(n+1) + ADP + phosphate + H(+) [RHEA:51904]
  (6R)-5,10-methylenetetrahydrofolyl-(gamma-L-Glu)(n) + L-glutamate + ATP = (6R)-5,10-methylenetetrahydrofolyl-(gamma-L-Glu)(n+1) + ADP + phosphate + H(+) [RHEA:51912]

Sub-pathway: 5,6,7,8-tetrahydrofolate from 7,8-dihydrofolate
Step 1 of 1: dihydrofolate reductase (EC 1.5.1.3). Genes: C8D97_104282 (A0A316FW88)
  (6S)-5,6,7,8-tetrahydrofolate + NADP(+) = 7,8-dihydrofolate + NADPH + H(+) [RHEA:15009]

Not placed at a step:
Other members. Genes: C8D97_105188 (A0A316FUB0), C8D97_102323 (A0A316FZ64)
